Thiamine metabolism in unclassified Clostridiales 2 (metagenomic species pangenome msp_0302)
Subsystem of Gut microbiome atlas model msp_0302, a genome-scale metabolic model of unclassified Clostridiales 2 (metagenomic species pangenome msp_0302). It holds 10 reactions.
The model file names no subsystems; reactions are grouped by the subsystem or pathway that their identifiers have in BiGG, VMH, KEGG or MetaCyc, so a group may be only a fragment of its pathway.

1. ATP:4-amino-5-hydroxymethyl-2-methylpyrimidine 5-phosphotransferase (rxn02484), EC 2.7.1.49
   ATP + Toxopyrimidine → ADP + 4-Amino-5-phosphomethyl-2-methylpyrimidine  (cytosol)

2. ATP:4-amino-2-methyl-5-phosphomethylpyrimidine phosphotransferase (rxn03108), EC 2.7.4.7
   ATP + 4-Amino-5-phosphomethyl-2-methylpyrimidine ⇌ ADP + 4-Amino-2-methyl-5-diphosphomethylpyrimidine  (cytosol)

3. 2-Methyl-4-amino-5-hydroxymethylpyrimidine-diphosphate:4-methyl-5- (rxn02305), EC 2.5.1.3
   H+ + 4-Methyl-5--2-phosphoethyl-thiazole + 4-Amino-2-methyl-5-diphosphomethylpyrimidine ⇌ PPi + Thiamine phosphate  (cytosol)

4. thiamin phosphatase, extracellular (rxn01539), EC 3.1.3.-, 3.1.3.2
   H2O + Thiamine phosphate → Phosphate + H+ + Thiamin  (cytosol)

5. ATP:thiamin pyrophosphotransferase (rxn00440), EC 2.7.6.2
   ATP + Thiamin → AMP + TPP  (cytosol)

6. Thiamin diphosphate phosphohydrolase (rxn00436), EC 3.6.1.15
   H2O + TPP → Phosphate + H+ + Thiamine phosphate  (cytosol)

7. ATP:thiamin pyrophosphotransferase (rxn00437), EC 2.7.4.15, 2.7.6.2
   ATP + TPP ⇌ ADP + Thiamin triphosphate  (cytosol)

8. ATP:4-methyl-5-(2-hydroxyethyl)-thiazole 2-phosphotransferase (rxn03075), EC 2.7.1.50
   ATP + 4-Methyl-5--2-hydroxyethyl-thiazole → ADP + 4-Methyl-5--2-phosphoethyl-thiazole  (cytosol)

9. 1-Deoxy-D-xylulose-5-phosphate pyruvate-lyase (carboxylating) (rxn03909), EC 2.2.1.7
   Pyruvate + H+ + Glyceraldehyde3-phosphate → CO2 + 1-deoxy-D-xylulose5-phosphate  (cytosol)

10. L-cysteine:[ThiI] sulfurtransferase (rxn07292), EC 2.8.1.7
   L-Cysteine + C15811 ⇌ L-Alanine + C15812  (cytosol)